Organism: Lotus japonicus
Source: MapMan bin assignment (PLAZA 5.0)

Import karyopherin (4):
Lj4g0009479, Lj5g0011654, Lj5g0016415, Lj6g0018721

Export karyopherin (1):
Lj3g0012795

Export karyopherin (1):
Lj1g0011724

Karyopherin (1):
Lj1g0020261

Karyopherin (1):
Lj1g0011638

Export karyopherin (1):
Lj1g0005148

Karyopherin (2):
Lj1g0002000, Lj4g0005973

Karyopherin (1):
Lj4g0022536

Import karyopherin (2):
Lj4g0013757, Lj1g0002117

Import karyopherin (1):
Lj5g0003348

Import karyopherin (2):
Lj1g0019061, Lj4g0011106

Import karyopherin (1):
Lj6g0026631

Import karyopherin (1):
Lj2g0002950

Import karyopherin (1):
Lj1g0027952

Import karyopherin (5):
Lj1g0019142, Lj1g0005822, Lj3g0017626, Lj1g0021376, Lj5g0000254

Export karyopherin (2):
Lj3g0010641, LjContig00222g0023231

MapMan bin: Protein translocation > nucleus > nucleocytoplasmic transport > cargo receptor activities
Identifier: 23.5.1.2
Parent bin: Protein translocation > nucleus > nucleocytoplasmic transport
Child terms with annotated genes: Protein translocation > nucleus > nucleocytoplasmic transport > cargo receptor activities > import karyopherin (IMPA) (4); Protein translocation > nucleus > nucleocytoplasmic transport > cargo receptor activities > export karyopherin (XPO2) (1); Protein translocation > nucleus > nucleocytoplasmic transport > cargo receptor activities > export karyopherin (XPO3/XPOT) (1); Protein translocation > nucleus > nucleocytoplasmic transport > cargo receptor activities > transport karyopherin (XPO4) (1); Protein translocation > nucleus > nucleocytoplasmic transport > cargo receptor activities > transport karyopherin (XPO5) (1); Protein translocation > nucleus > nucleocytoplasmic transport > cargo receptor activities > export karyopherin (XPO7) (1); Protein translocation > nucleus > nucleocytoplasmic transport > cargo receptor activities > transport karyopherin (TNPO3) (2); Protein translocation > nucleus > nucleocytoplasmic transport > cargo receptor activities > transport karyopherin (PLANTKAP) (1); Protein translocation > nucleus > nucleocytoplasmic transport > cargo receptor activities > import karyopherin (IMB1) (2); Protein translocation > nucleus > nucleocytoplasmic transport > cargo receptor activities > import karyopherin (IMB2) (1); Protein translocation > nucleus > nucleocytoplasmic transport > cargo receptor activities > import karyopherin (IMB3) (2); Protein translocation > nucleus > nucleocytoplasmic transport > cargo receptor activities > import karyopherin (IMB4) (1); Protein translocation > nucleus > nucleocytoplasmic transport > cargo receptor activities > import karyopherin (IMB5) (1); Protein translocation > nucleus > nucleocytoplasmic transport > cargo receptor activities > import karyopherin (KA120) (1); Protein translocation > nucleus > nucleocytoplasmic transport > cargo receptor activities > import karyopherin (SAD2/EMA1) (5); Protein translocation > nucleus > nucleocytoplasmic transport > cargo receptor activities > export karyopherin (XPO1) (2)
